Organism: Gordonia bronchialis DSM 43247. Proteins placed by automatic annotation (unreviewed entries).

Member: UDP-glucose 4-epimerase (EC 5.1.3.2). Genes: Gbro_0593 (D0LEK3)
  UDP-alpha-D-glucose = UDP-alpha-D-galactose [RHEA:22168]

Pathway: galactose metabolism (carbohydrate metabolism) in Gordonia bronchialis DSM 43247.
